Axonal growth inhibition (RHOA activation)

Organism: Canis familiaris
Source: Reactome R-CFA-193634; GO: negative regulation of axonogenesis (GO:0050771)

Inferred computationally, by protein orthology, from the curated human pathway; names of forms and residue numbers follow that pathway's proteins.

PMID: 12951563

Parent pathway: p75NTR regulates axonogenesis

Steps in order:

(1) p75NTR interacts with the NOGO receptor
Inputs: NGFR + RTN4R multimer
Outputs: NGFR:RTN4R
Location: plasma membrane
Where:
  NGFR:RTN4R = complex of NGFR, RTN4R multimer
PMID: 11201742
Followed by: step 2

(2) p75NTR:NgR complex interacts with the axonal inhibitor LINGO1
Inputs: NGFR:RTN4R + LINGO1
Outputs: NGFR:RTN4R:LINGO1
Location: plasma membrane
Where:
  NGFR:RTN4R:LINGO1 = complex of LINGO1, NGFR:RTN4R
PMID: 14966521
Followed by: step 3

(3) Myelin components can interact with p75NTR:NgR:LINGO1
Inputs: RTN4,MAG,OMG + NGFR:RTN4R:LINGO1
Outputs: NGFR:RTN4R:LINGO1:RTN4,MAG,OMG
Location: plasma membrane
Where:
  RTN4,MAG,OMG = any of OMG, RTN4
  NGFR:RTN4R:LINGO1:RTN4,MAG,OMG = complex of RTN4,MAG,OMG, NGFR:RTN4R:LINGO1
PMID: 12426574

(4) The p75NTR:NgR:MDGI binds RHOA-GDI
Inputs: RHOA:GDP:ARHGDIA + NGFR:RTN4R:LINGO1:RTN4,MAG,OMG
Outputs: RHOA:GDP:ARHGDIA:NGFR:RTN4R:LINGO1:RTN4,MAG,OMG
Location: plasma membrane
Where:
  RHOA:GDP:ARHGDIA = complex of ARHGDIA, RHOA:GDP
  RHOA:GDP = complex of GDP, RHOA
  RHOA:GDP:ARHGDIA:NGFR:RTN4R:LINGO1:RTN4,MAG,OMG = complex of RHOA:GDP:ARHGDIA, NGFR:RTN4R:LINGO1:RTN4,MAG,OMG
PMID: 14966521, 12692556
Followed by: step 5

(5) The p75NTR:NgR:MDGI complex reduces RHOA-GDI activity, displacing RHOA
Inputs: RHOA:GDP:ARHGDIA:NGFR:RTN4R:LINGO1:RTN4,MAG,OMG
Outputs: RHOA:GDP + ARHGDIA:NGFR:RTN4R:LINGO1:RTN4,MAG,OMG
Location: plasma membrane
Where:
  ARHGDIA:NGFR:RTN4R:LINGO1:RTN4,MAG,OMG = complex of ARHGDIA, NGFR:RTN4R:LINGO1:RTN4,MAG,OMG
PMID: 12692556
Followed by: step 6

(6) RhoA is activated by nucleotide exchange and inhibits axonal growth
Inputs: RHOA:GDP
Outputs: RHOA:GTP
Location: plasma membrane
Enzyme or catalyst: MCF2 [cytosol], guanyl-nucleotide exchange factor activity
Where:
  RHOA:GTP = complex of RHOA, GTP
PMID: 12692556

Members (7): A0A8I3PVV6, ARHGDIA, LINGO1, MCF2, NGFR, OMG, RTN4